# Bacterial invasion of epithelial cells - Ostrinia nubilalis (European corn borer)
KEGG pathway onu05100
Organism: Ostrinia nubilalis (European corn borer) (Eukaryotes > Animals > Insects > Lepidoptera)
Derived from the reference map by orthology, which does not show that the pathway is active here.
Class: Human Diseases > Infectious disease: bacterial

[Interactions and regulation (reference wiring, genes placed by orthology)]
* arm is linked to alpha-Cat (relation type not given).
* Src64B activates Cortactin and Fak.
* Cortactin activates shi.
* mys activates Ilk.
* Ilk phosphorylates 135072116 [PXN].
* 135072116 [PXN] activates A2 group (A2, A1, 135074433 [ACTB_G1], 135074448 [ACTB_G1]).
* Pi3K21B/Pi3K92E activates Cdc42.
* Cdc42 activates 135078986 [WASL].
* 135078986 [WASL] activates Arp2 group (Arp2, Arp3, Arpc5, Arpc4, Arpc3A, Arpc1, Arpc2).
* Arp2 group activates A2 group.
* Crk activates mbc.
* mbc activates Mtl/RhoL/135074681 [RAC1].
* Ced-12 activates mbc.
* Rho1 activates A2 group.
* Vinc activates A2 group.

[Genes]
* arm (135071727): armadillo segment polarity protein [K02105]
* alpha-Cat (135085520): catenin alpha [K05691]
* Pi3K21B (135072614): phosphatidylinositol 3-kinase regulatory subunit gamma [K02649]
* Pi3K92E (135071685): phosphatidylinositol 4,5-bisphosphate 3-kinase catalytic subunit delta isoform [K00922; EC 2.7.1.153]
* Crk (135084198): adapter molecule Crk [K04438]
* mbc (135083721): dedicator of cytokinesis protein 1 [K13708]
* Cdc42 (135086897): cdc42 homolog [K04393]
* 135074681: ras-related protein Rac1 [K04392]
* Mtl (135076938): ras-related C3 botulinum toxin substrate 1 [K04392]
* RhoL (135082970): ras-like GTP-binding protein RhoL [K04392]
* 135078986: actin nucleation-promoting factor WASL-like [K23612]
* Arp2 (135084613): actin-related protein 2 isoform X1 [K17260]
* Arp3 (135079930): actin-related protein 3 [K18584]
* Arpc1 (135077366): actin-related protein 2/3 complex subunit 1A-A [K05757]
* Arpc2 (135078959): actin-related protein 2/3 complex subunit 2 [K05758]
* Arpc3A (135082342): actin-related protein 2/3 complex subunit 3 [K05756]
* Arpc4 (135082176): actin-related protein 2/3 complex subunit 4 [K05755]
* Arpc5 (135088336): actin-related protein 2/3 complex subunit 5-B [K05754]
* 135074433: actin, cytoplasmic A3a [K05692]
* 135074448: actin-5C [K05692]
* A2 (135075370): actin, muscle-type A2 [K05692]
* A1 (135083280): actin, muscle [K05692]
* Septin1 (135082255): septin-1 isoform X1 [K16942]
* Septin2 (135081225): septin-2 [K16939]
* Cbl (135084468): E3 ubiquitin-protein ligase CBL-B-B [K04707; EC 2.3.2.27]
* Shc (135087780): SHC-transforming protein 1 [K06279]
* shi (135080768): dynamin [K01528; EC 3.6.5.5]
* Chc (135082189): clathrin heavy chain [K04646]
* 135076928: caveolin-1-like [K12959]
* Cortactin (135081848): src substrate protein p85 [K06106]
* Src64B (135077428): tyrosine-protein kinase Src64B isoform X1 [K05704; EC 2.7.10.2]
* Fak (135082908): focal adhesion kinase 1 [K05725; EC 2.7.10.2]
* 135072116: paxillin-like [K05760]
* mys (135071800): integrin beta-PS [K05719]
* Ilk (135077396): integrin-linked protein kinase [K06272; EC 2.7.11.1]
* Ced-12 (135072695): engulfment and cell motility protein 1 [K12366]
* Rho1 (135080021): ras-like GTP-binding protein Rho1 isoform X1 [K04513]
* Vinc (135084052): vinculin [K05700]
